MapMan bin: Phytohormone action > jasmonic acid > biosynthesis > acyl-CoA thioesterase (ACH)
Species: Erigeron canadensis
Database: MapMan bin assignment (PLAZA 5.0)
Identifier: 11.7.1.9
Parent bin: Phytohormone action > jasmonic acid > biosynthesis

Genes assigned to this bin (1):
- ECA236G4888
